Phytohormone action > auxin > perception and signal transduction > substrate adaptor of SCF ubiquitin ligase (TIR1/AFB)
Schrenkiella parvula, MapMan bin assignment (PLAZA 5.0)

Identifier: 11.2.2.1
Parent bin: Phytohormone action > auxin > perception and signal transduction

Genes assigned to this bin (4):
Sp2g15950, Sp5g00540, Sp1g11390, Sp6g03220
